AMP biosynthesis via de novo pathway in Allocatelliglobosispora scoriae

Class: Purine metabolism. Proteins placed by automatic annotation (unreviewed entries).

Sub-pathway: AMP from IMP
Step 1 of 2: adenylosuccinate synthase (EC 6.3.4.4). Genes: purA (F4553_004261, A0A841BVT7)
  IMP + L-aspartate + GTP = N(6)-(1,2-dicarboxyethyl)-AMP + GDP + phosphate + 2 H(+) [RHEA:15753]
Step 2 of 2: adenylosuccinate lyase (EC 4.3.2.2). Genes: F4553_004231 (A0A841BVQ8)
  (2S)-2-[5-amino-1-(5-phospho-beta-D-ribosyl)imidazole-4-carboxamido]succinate = 5-amino-1-(5-phospho-beta-D-ribosyl)imidazole-4-carboxamide + fumarate [RHEA:23920]
  N(6)-(1,2-dicarboxyethyl)-AMP = fumarate + AMP [RHEA:16853]
